Methylamine degradation in Planotetraspora phitsanulokensis

Class: One-carbon metabolism. Proteins placed by automatic annotation (unreviewed entries).

Other members. Genes: Pph01_61310 (A0A8J3U9C0), Pph01_04510 (A0A8J3XGD8)
